# Pavir.9KG292600 targets (part 7 of 11)

Organism: Panicum virgatum
Source: PlantRegMap

Genes with the motif in their promoter, continued:
Pavir.3NG113500, Pavir.3KG559700, Pavir.J286600, Pavir.7NG230000, Pavir.8KG021900, Pavir.J368600, Pavir.1KG433800, Pavir.8KG163100, Pavir.7NG309900, Pavir.9NG423000, Pavir.3NG237000, Pavir.9NG343000, Pavir.2KG065300, Pavir.3NG135000, Pavir.J428100, Pavir.8KG203500, Pavir.4KG253000, Pavir.5KG481800, Pavir.3NG299400, Pavir.4NG074100, Pavir.1NG449100, Pavir.1KG255600, Pavir.5NG337700, Pavir.5NG611700, Pavir.9KG591500,
Pavir.9NG789500, Pavir.5KG284900, Pavir.3NG251600, Pavir.J244600, Pavir.7NG202400, Pavir.3KG556000, Pavir.2KG511700, Pavir.3NG169000, Pavir.1NG420000, Pavir.9KG084600, Pavir.1KG260000, Pavir.1NG519800, Pavir.9KG635600, Pavir.3KG126600, Pavir.2KG095000, Pavir.9NG033100, Pavir.4NG093400, Pavir.2KG245900, Pavir.2NG449400, Pavir.7KG061600, Pavir.1NG560700, Pavir.8NG105900, Pavir.5KG023300, Pavir.7KG204900, Pavir.1KG490100,
Pavir.9KG182300, Pavir.3NG105600, Pavir.4KG411000, Pavir.5NG479300, Pavir.2KG054400, Pavir.2NG182200, Pavir.5NG012900, Pavir.9KG561700, Pavir.J680600, Pavir.5KG276600, Pavir.5KG069000, Pavir.3KG531300, Pavir.6KG032800, Pavir.5NG145700, Pavir.8KG339600, Pavir.9NG517200, Pavir.2KG108900, Pavir.4NG218500, Pavir.2KG523800, Pavir.2KG477200, Pavir.8KG064100, Pavir.4KG404600, Pavir.6KG337400, Pavir.6NG314700, Pavir.5NG178000,
Pavir.2NG539400, Pavir.1NG197800, Pavir.5NG588000, Pavir.5NG108700, Pavir.3NG285500, Pavir.5NG031800, Pavir.J531100, Pavir.4KG312300, Pavir.4KG304800, Pavir.9KG209400, Pavir.6KG129900, Pavir.9NG027900, Pavir.4NG120100, Pavir.8NG010300, Pavir.5KG670500, Pavir.1KG023400, Pavir.2NG489400, Pavir.1KG154100, Pavir.5NG535700, Pavir.J266300, Pavir.1KG323400, Pavir.2KG046300, Pavir.9KG149000, Pavir.9NG294400, Pavir.9KG174800,
Pavir.1NG417400, Pavir.1NG066000, Pavir.6NG014900, Pavir.5KG571100, Pavir.3KG117200, Pavir.9NG736800, Pavir.9NG762000, Pavir.5KG344300, Pavir.5NG341500, Pavir.7NG277800, Pavir.J286000, Pavir.7KG035800, Pavir.4KG366700, Pavir.4KG104900, Pavir.6NG301500, Pavir.3KG038400, Pavir.1NG086700, Pavir.J059700, Pavir.9NG267800, Pavir.9NG498700, Pavir.3NG317000, Pavir.1KG307600, Pavir.J132100, Pavir.9KG118000, Pavir.9KG538800,
Pavir.8NG029400, Pavir.7KG143900, Pavir.5NG306600, Pavir.4NG049400, Pavir.9KG007900, Pavir.J385600, Pavir.9KG162200, Pavir.8KG114300, Pavir.7NG065700, Pavir.J168500, Pavir.7NG195500, Pavir.9NG558000, Pavir.5NG034100, Pavir.6KG125800, Pavir.4NG276200, Pavir.3NG185500, Pavir.3NG305900, Pavir.9KG104200, Pavir.J421000, Pavir.2NG068800, Pavir.2NG520500, Pavir.6NG310400, Pavir.6NG370000, Pavir.5NG498700, Pavir.1KG115300,
Pavir.2KG244000, Pavir.1KG277700, Pavir.6KG018000, Pavir.9KG418600, Pavir.9NG171700, Pavir.3KG371300, Pavir.1NG551100, Pavir.8KG354500, Pavir.4NG014600, Pavir.9KG556700, Pavir.2KG303600, Pavir.2KG480900, Pavir.7KG241900, Pavir.J652700, Pavir.7KG338700, Pavir.1NG109800, Pavir.7KG377600, Pavir.3KG342000, Pavir.8KG371200, Pavir.2KG156600, Pavir.9NG099000, Pavir.5NG105700, Pavir.4NG069700, Pavir.3NG215400, Pavir.J125300,
Pavir.2NG356300, Pavir.4NG103500, Pavir.5NG328600, Pavir.9KG474200, Pavir.3KG532400, Pavir.4NG121500, Pavir.2KG431900, Pavir.3KG308600, Pavir.5KG143300, Pavir.9KG370300, Pavir.2NG175100, Pavir.2NG336800, Pavir.9NG621500, Pavir.3KG458600, Pavir.4KG398900, Pavir.6KG296000, Pavir.1NG032000, Pavir.5KG040000, Pavir.1NG310300, Pavir.7NG244800, Pavir.7NG447200, Pavir.8KG299800, Pavir.2NG050600, Pavir.7KG158500, Pavir.7NG101000,
Pavir.5KG250300, Pavir.5KG394500, Pavir.4NG036900, Pavir.2KG487300, Pavir.7NG221600, Pavir.9NG658100, Pavir.6KG252800, Pavir.9NG376500, Pavir.5KG715300, Pavir.9NG086800, Pavir.3KG120900, Pavir.2KG336400, Pavir.2NG118600, Pavir.5KG069400, Pavir.J124100, Pavir.2KG349500, Pavir.9NG641500, Pavir.8NG099300, Pavir.2KG094500, Pavir.5KG475100, Pavir.8KG285900, Pavir.9NG641800, Pavir.4KG231800, Pavir.7KG426200, Pavir.5KG365300,
Pavir.7KG296600, Pavir.3KG117700, Pavir.J304600, Pavir.5KG011500, Pavir.4NG175700, Pavir.2NG211600, Pavir.9NG111900, Pavir.J097300, Pavir.4NG114700, Pavir.3NG278800, Pavir.1NG558100, Pavir.5NG377800, Pavir.2NG649300, Pavir.J079600, Pavir.6KG202200, Pavir.2NG530900, Pavir.7KG433600, Pavir.6KG090400, Pavir.5NG082900, Pavir.4NG245200, Pavir.3KG083200, Pavir.5NG126500, Pavir.8KG306300, Pavir.9KG062500, Pavir.8KG137500,
Pavir.9KG178300, Pavir.5KG206400, Pavir.8NG222400, Pavir.4NG063400, Pavir.4KG161600, Pavir.3NG242000, Pavir.9KG170600, Pavir.9NG533500, Pavir.2NG250200, Pavir.3KG042000, Pavir.3KG327800, Pavir.J507700, Pavir.7KG355400, Pavir.4NG191900, Pavir.3KG059800, Pavir.5KG520700, Pavir.9NG302000, Pavir.2KG532300, Pavir.3KG339900, Pavir.9NG042500, Pavir.4KG392100, Pavir.1NG538900, Pavir.2KG594300, Pavir.2KG401400, Pavir.7NG246700,
Pavir.4KG168300, Pavir.6NG211000, Pavir.8KG376900, Pavir.3KG300900, Pavir.6NG335500, Pavir.J462900, Pavir.5NG070100, Pavir.2NG161300, Pavir.7KG376000, Pavir.1NG185200, Pavir.8KG330600, Pavir.6KG269000, Pavir.5KG534200, Pavir.2NG533100, Pavir.5KG387900, Pavir.5KG052800, Pavir.1NG214800, Pavir.6NG315900, Pavir.3KG052500, Pavir.5KG140900, Pavir.7NG041800, Pavir.1NG382100, Pavir.5KG761800, Pavir.J100100, Pavir.5KG506600,
Pavir.7NG108300, Pavir.2NG545200, Pavir.7NG068700, Pavir.3KG307900, Pavir.6KG238600, Pavir.5KG082400, Pavir.2KG307000, Pavir.5NG138800, Pavir.2NG533400, Pavir.6KG134600, Pavir.5KG423000, Pavir.3NG167400, Pavir.7NG140100, Pavir.6NG010600, Pavir.9NG547300, Pavir.2NG337400, Pavir.4KG038700, Pavir.7NG100800, Pavir.5KG397300, Pavir.6NG114600, Pavir.3KG554500, Pavir.1KG210500, Pavir.J709100, Pavir.4KG100800, Pavir.5KG139600,
Pavir.J513500, Pavir.5NG111700, Pavir.2KG306300, Pavir.9NG002300, Pavir.1KG148900, Pavir.7NG439200, Pavir.1KG182600, Pavir.5NG112300, Pavir.1NG558900, Pavir.9KG122500, Pavir.7KG015500, Pavir.7KG201400, Pavir.4KG182700, Pavir.7KG100000, Pavir.2KG303900, Pavir.7NG172500, Pavir.1NG404900, Pavir.1KG536200, Pavir.1KG106400, Pavir.5KG458300, Pavir.7KG380900, Pavir.2NG223600, Pavir.2NG365900, Pavir.3KG250100, Pavir.8NG242400,
Pavir.1NG157200, Pavir.6NG190800, Pavir.8KG376500, Pavir.1NG081900, Pavir.2KG054100, Pavir.7NG184300, Pavir.1KG175200, Pavir.1NG343100, Pavir.J504100, Pavir.5NG582600, Pavir.J726500, Pavir.2KG217700, Pavir.2KG251700, Pavir.1KG238100, Pavir.5KG526800, Pavir.4KG185800, Pavir.3KG443400, Pavir.3KG317100, Pavir.4NG208500, Pavir.6NG164500, Pavir.7KG398600, Pavir.6KG415000, Pavir.4NG111500, Pavir.7KG279700, Pavir.9NG187900,
Pavir.9KG416700, Pavir.7KG091400, Pavir.7NG082600, Pavir.8KG377400, Pavir.3KG142900, Pavir.2NG540100, Pavir.J403000, Pavir.9NG196500, Pavir.5NG458500, Pavir.7KG120800, Pavir.3NG059000, Pavir.9KG063300, Pavir.9KG196600, Pavir.5KG035000, Pavir.1KG334700, Pavir.9KG439900, Pavir.9NG171000, Pavir.2KG164200, Pavir.5KG281600, Pavir.2NG593900, Pavir.9KG073700, Pavir.5NG036200, Pavir.1KG259400, Pavir.3NG254000, Pavir.7KG089100,
Pavir.J351900, Pavir.8NG118200, Pavir.3KG491800, Pavir.2KG301800, Pavir.9KG034800, Pavir.J217100, Pavir.5KG494500, Pavir.3KG514200, Pavir.J619900, Pavir.2KG559200, Pavir.1KG382300, Pavir.3KG332400, Pavir.8KG257900, Pavir.9NG264500, Pavir.6NG269700, Pavir.4NG044200, Pavir.2KG509800, Pavir.9NG361100, Pavir.9KG606600, Pavir.3KG440400, Pavir.2NG391600, Pavir.2NG647900, Pavir.3NG272700, Pavir.4NG119400, Pavir.9NG328800,
Pavir.7KG066900, Pavir.1NG116300, Pavir.2KG473600, Pavir.3KG520400, Pavir.9KG213600, Pavir.2NG151700, Pavir.2NG185400, Pavir.6NG349400, Pavir.1NG181900, Pavir.5NG389600, Pavir.4NG215500, Pavir.J574000, Pavir.J363000, Pavir.9NG193500, Pavir.7NG220900, Pavir.5KG015200, Pavir.5KG422100, Pavir.J332200, Pavir.9KG065400, Pavir.5KG369900, Pavir.1KG179500, Pavir.2KG283500, Pavir.9KG068100, Pavir.2NG613700, Pavir.8KG323300,
Pavir.9NG827800, Pavir.7NG137500, Pavir.9NG014700, Pavir.7NG005100, Pavir.7KG277600, Pavir.9NG339300, Pavir.9NG791500, Pavir.2NG277400, Pavir.7KG323200, Pavir.3KG375100, Pavir.9NG085000, Pavir.7NG336800, Pavir.1NG556600, Pavir.1NG311000, Pavir.8NG089700, Pavir.8NG092700, Pavir.5NG391500, Pavir.6NG084600, Pavir.2NG537200, Pavir.3NG282300, Pavir.J530900, Pavir.4KG407700, Pavir.6NG325600, Pavir.3NG131100, Pavir.9NG738000,
Pavir.5KG446300, Pavir.8KG274600, Pavir.5KG575500, Pavir.4NG269700, Pavir.8NG116400, Pavir.7KG269500, Pavir.8NG003100, Pavir.5KG442000, Pavir.2NG020900, Pavir.5KG593800, Pavir.5KG669800, Pavir.5KG731300, Pavir.5NG170200, Pavir.3KG356200, Pavir.6KG342500, Pavir.3KG074200, Pavir.9KG447400, Pavir.3KG386400, Pavir.5NG386200, Pavir.4KG375800, Pavir.3KG161400, Pavir.1NG148700, Pavir.J387100, Pavir.3KG019800, Pavir.3NG145000,
Pavir.5NG114600, Pavir.5KG518900, Pavir.9NG606200, Pavir.4KG085100, Pavir.6KG321400, Pavir.9NG151200, Pavir.5NG166200, Pavir.6KG064800, Pavir.1KG368400, Pavir.6KG289200, Pavir.3KG516900, Pavir.6KG132300, Pavir.1NG457500, Pavir.7KG303600, Pavir.5KG343100, Pavir.6KG016900, Pavir.7KG271400, Pavir.5KG295200, Pavir.9KG390000, Pavir.1KG474200, Pavir.6NG256500, Pavir.3KG429000, Pavir.2NG079500, Pavir.2KG258600, Pavir.4KG110900,
Pavir.J553400, Pavir.2NG387400, Pavir.3NG125300, Pavir.8KG324000, Pavir.1NG294800, Pavir.3KG537500, Pavir.5NG030200, Pavir.5KG627700, Pavir.1NG516000, Pavir.4KG037000, Pavir.6KG285400, Pavir.3KG324500, Pavir.1NG062700, Pavir.2KG550300, Pavir.9NG484100, Pavir.3KG534500, Pavir.5KG157000, Pavir.4KG308300, Pavir.5KG210900, Pavir.2NG034600, Pavir.9KG115600, Pavir.J052200, Pavir.7KG404400, Pavir.3KG118500, Pavir.6NG121700,
Pavir.8KG313800, Pavir.8NG349400, Pavir.6NG273800, Pavir.7KG123900, Pavir.7KG174800, Pavir.J107300, Pavir.6NG052600, Pavir.J300800, Pavir.7KG323400, Pavir.2NG546600, Pavir.1NG401100, Pavir.J755200, Pavir.J024400, Pavir.2KG561200, Pavir.9KG549600, Pavir.6NG065000, Pavir.2NG041500, Pavir.9KG038000, Pavir.9NG055300, Pavir.3KG214000, Pavir.3NG042500, Pavir.7NG414200, Pavir.6NG205100, Pavir.3KG342700, Pavir.9KG588800,
Pavir.7KG179800, Pavir.9NG532300, Pavir.4NG086200, Pavir.3KG159700, Pavir.8KG100300, Pavir.8NG326200, Pavir.J775900, Pavir.J401400, Pavir.1KG522800, Pavir.J776400, Pavir.5KG086900, Pavir.2NG649000, Pavir.7KG146300, Pavir.1NG001700, Pavir.5NG156300, Pavir.9NG405400, Pavir.6KG415800, Pavir.7KG247600, Pavir.3NG319600, Pavir.1NG169800, Pavir.J087100, Pavir.9NG294700, Pavir.7KG412100, Pavir.8KG155400, Pavir.3KG213600,
Pavir.7KG278500, Pavir.9KG141100, Pavir.9NG539800, Pavir.3KG284900, Pavir.8KG249800, Pavir.4KG084900, Pavir.J231000, Pavir.1KG522400, Pavir.5KG390000, Pavir.9NG728900, Pavir.9KG482900, Pavir.1KG036600, Pavir.1NG250900, Pavir.7KG122200, Pavir.3KG122700, Pavir.6KG092000, Pavir.1KG369400, Pavir.1NG457900, Pavir.2NG528600, Pavir.7KG175400, Pavir.J148400, Pavir.1KG023900, Pavir.5KG112900, Pavir.9KG181300, Pavir.6KG100900,
Pavir.4KG383300, Pavir.9NG466500, Pavir.5NG225400, Pavir.6KG069000, Pavir.1NG551000, Pavir.2KG010600, Pavir.5NG634300, Pavir.4NG034600, Pavir.9NG793600, Pavir.7NG229400, Pavir.5NG162600, Pavir.6KG378000, Pavir.J639200, Pavir.6KG332100, Pavir.5KG363500, Pavir.1KG356300, Pavir.1NG499200, Pavir.5NG460300, Pavir.3KG453100, Pavir.4KG372300, Pavir.J429900, Pavir.7KG271500, Pavir.5NG055200, Pavir.8NG112700, Pavir.5KG311400,
Pavir.9KG411500, Pavir.1NG448100, Pavir.6KG068100, Pavir.5NG051500, Pavir.2NG146300, Pavir.5NG392100, Pavir.J085100, Pavir.1NG408800, Pavir.5NG334000, Pavir.8KG052700, Pavir.1KG414700, Pavir.4KG097000, Pavir.7NG413400, Pavir.4NG037300, Pavir.5NG192300, Pavir.1NG256200, Pavir.4KG162000, Pavir.5NG385500, Pavir.5NG235900, Pavir.6KG203800, Pavir.6KG371000, Pavir.3KG549100, Pavir.6NG106800, Pavir.J239300, Pavir.1NG089300,
Pavir.9NG827400, Pavir.6KG037800, Pavir.1NG220100, Pavir.2NG128300, Pavir.1NG046400, Pavir.6NG135300, Pavir.3NG086500, Pavir.2KG206500, Pavir.2KG488300, Pavir.3NG027400, Pavir.3NG213100, Pavir.9NG433600, Pavir.5KG027600, Pavir.6NG173300, Pavir.9KG394700, Pavir.5NG409400, Pavir.5KG473900, Pavir.9NG724400, Pavir.J171400, Pavir.3KG281900, Pavir.4NG023700, Pavir.9NG003700, Pavir.5KG105500, Pavir.1NG323200, Pavir.5KG604000,
Pavir.1NG057200, Pavir.J452100, Pavir.2NG632800, Pavir.9KG000600, Pavir.3KG015100, Pavir.9NG777800, Pavir.5NG616300, Pavir.8KG084800, Pavir.8KG397000, Pavir.6NG339200, Pavir.6KG249500, Pavir.J435600, Pavir.1KG370500, Pavir.5NG486700, Pavir.2KG380700, Pavir.3KG052600, Pavir.5KG508400, Pavir.6NG050600, Pavir.1NG554400, Pavir.9KG285000, Pavir.4NG152200, Pavir.5NG479500, Pavir.7KG410900, Pavir.7KG377100, Pavir.6KG245800,
Pavir.9KG453400, Pavir.J094700, Pavir.9KG353100, Pavir.1NG292300, Pavir.9NG387300, Pavir.7NG098600, Pavir.6KG089700, Pavir.5NG092400, Pavir.5KG775200, Pavir.1NG551700, Pavir.2NG095900, Pavir.3KG155700, Pavir.5NG606500, Pavir.1KG270600, Pavir.4NG094400, Pavir.8KG201100, Pavir.5NG591300, Pavir.4KG385600, Pavir.J352200, Pavir.2KG122500, Pavir.6NG241600, Pavir.1KG182200, Pavir.8KG192300, Pavir.5NG380300, Pavir.9KG077500,
Pavir.J230300, Pavir.6NG159200, Pavir.J565300, Pavir.9NG435000, Pavir.4NG129000, Pavir.8KG030700, Pavir.9KG079600, Pavir.7NG404600, Pavir.1KG398600, Pavir.J103300, Pavir.5NG145300, Pavir.6KG381500, Pavir.3NG092500, Pavir.5KG561900, Pavir.3KG561000, Pavir.9KG023700, Pavir.9KG616600, Pavir.2KG314200, Pavir.7KG350400, Pavir.5NG002800, Pavir.9NG378100, Pavir.8NG152000, Pavir.7NG067200, Pavir.3KG132500, Pavir.4NG279100,
Pavir.4KG063700, Pavir.4KG309400, Pavir.2KG063900, Pavir.9NG295200, Pavir.4KG124900, Pavir.1NG276700, Pavir.6KG053000, Pavir.8NG342400, Pavir.4NG215300, Pavir.2KG511500, Pavir.4NG274900, Pavir.1NG523300, Pavir.5KG449000, Pavir.6NG016700, Pavir.5KG230900, Pavir.8NG022500, Pavir.9KG216000, Pavir.3KG343300, Pavir.5NG627700, Pavir.1KG387000, Pavir.5NG030400, Pavir.6KG385500, Pavir.5NG504900, Pavir.3KG078500, Pavir.6KG232000,
Pavir.3KG258900, Pavir.8KG307300, Pavir.9NG631600, Pavir.5KG446600, Pavir.8NG019100, Pavir.J778400, Pavir.7NG143800, Pavir.1NG056600, Pavir.J178000, Pavir.4KG392400, Pavir.J302000, Pavir.J051300, Pavir.3KG296400, Pavir.9KG026200, Pavir.3KG287300, Pavir.4KG344500, Pavir.J422300, Pavir.1NG021300, Pavir.9KG097300, Pavir.2KG265000, Pavir.J402000, Pavir.4KG222700, Pavir.J548700, Pavir.8NG124500, Pavir.3NG234500,
Pavir.3KG334700, Pavir.8KG080400, Pavir.6KG271400, Pavir.9KG349600, Pavir.7NG129300, Pavir.7NG117200, Pavir.7NG443500, Pavir.9NG195700, Pavir.9KG302200, Pavir.7NG211000, Pavir.J407600, Pavir.8NG223900, Pavir.9KG114400, Pavir.4NG202200, Pavir.2KG102600, Pavir.9NG720400, Pavir.5KG235700, Pavir.J675700, Pavir.2NG055500, Pavir.9KG391000, Pavir.1KG223100, Pavir.3NG019300, Pavir.5NG617400, Pavir.3KG200900, Pavir.J627600,
Pavir.8KG093900, Pavir.3NG070900, Pavir.7NG326600, Pavir.7KG260700, Pavir.5NG226400, Pavir.6NG151200, Pavir.7NG031600, Pavir.9NG626200, Pavir.1KG170600, Pavir.6NG216600, Pavir.9NG222500, Pavir.2KG219800, Pavir.8KG057700, Pavir.8KG365100, Pavir.7KG094300, Pavir.3NG124300, Pavir.9KG267000, Pavir.7KG120500, Pavir.8NG073500, Pavir.6NG108000, Pavir.9KG132400, Pavir.1KG176000, Pavir.3KG022200, Pavir.J553900, Pavir.J462700,
Pavir.1KG120000, Pavir.J639300, Pavir.1KG171200, Pavir.7KG349200, Pavir.8KG092000, Pavir.5NG314100, Pavir.5NG404300, Pavir.4NG140000, Pavir.9NG584700, Pavir.9KG036400, Pavir.5KG142900, Pavir.9KG386500, Pavir.9NG708800, Pavir.3NG277000, Pavir.2KG150700, Pavir.9NG254300, Pavir.4NG084900, Pavir.6KG191800, Pavir.4KG331700, Pavir.2KG056900, Pavir.8KG118900, Pavir.3KG317400, Pavir.3KG262400, Pavir.9KG312600, Pavir.8NG019900,
Pavir.2KG139700, Pavir.9KG143400, Pavir.2NG009000, Pavir.9KG398000, Pavir.7KG329400, Pavir.6NG033400, Pavir.9NG332600, Pavir.3NG098300, Pavir.5KG533100, Pavir.J515700, Pavir.5KG400700, Pavir.3KG357000, Pavir.1KG482100, Pavir.3NG037700, Pavir.3NG326700, Pavir.1NG246700, Pavir.7NG236000, Pavir.7KG174100, Pavir.3KG375500, Pavir.2KG476300, Pavir.1KG204900, Pavir.1KG488500, Pavir.2NG506300, Pavir.4NG224300, Pavir.J011300,
Pavir.3KG476600, Pavir.1KG511700, Pavir.2NG630700, Pavir.2NG506800, Pavir.5KG399800, Pavir.7KG171900, Pavir.2KG319800, Pavir.2NG448500, Pavir.2NG450500, Pavir.6KG096900, Pavir.1KG506100, Pavir.J142100, Pavir.J698100, Pavir.4NG090100, Pavir.3NG266500, Pavir.9NG001900, Pavir.1KG057800, Pavir.6KG409500, Pavir.1NG186400, Pavir.9KG275600, Pavir.1KG117300, Pavir.3KG298200, Pavir.6KG169400, Pavir.4NG240300, Pavir.9NG660000,
Pavir.5KG234000, Pavir.5NG027600, Pavir.J504500, Pavir.1NG542600, Pavir.5NG247400, Pavir.2NG412700, Pavir.1NG061400, Pavir.8KG252700, Pavir.J336100, Pavir.5NG421800, Pavir.7KG307800, Pavir.1NG514300, Pavir.4NG157500, Pavir.6KG133900, Pavir.4KG181000, Pavir.2KG479000, Pavir.9KG065700, Pavir.9KG621400, Pavir.4KG012000, Pavir.1NG259400, Pavir.1KG330300, Pavir.9KG646000, Pavir.1NG421500, Pavir.J392000, Pavir.9NG327300,
Pavir.J165200, Pavir.5KG607100, Pavir.4NG181700, Pavir.6NG203700, Pavir.1KG550900, Pavir.3KG355400, Pavir.J382600, Pavir.3KG281800, Pavir.9KG388000, Pavir.1KG393300, Pavir.2NG552300, Pavir.8KG366100, Pavir.1NG108500, Pavir.J703000, Pavir.6NG240000, Pavir.1KG107500, Pavir.7NG099400, Pavir.3KG219000, Pavir.6NG032300, Pavir.6KG119600, Pavir.2NG297500, Pavir.8KG377500, Pavir.2KG497700, Pavir.7NG247000, Pavir.5NG261300,
Pavir.3KG453800, Pavir.6KG397800, Pavir.J228300, Pavir.8NG209800, Pavir.1KG496900, Pavir.4KG274200, Pavir.5NG079900, Pavir.J354000, Pavir.2KG557100, Pavir.4NG031000, Pavir.3KG365400, Pavir.9KG043000, Pavir.2KG270500, Pavir.5NG338200, Pavir.6NG164100, Pavir.8NG184400, Pavir.8KG045200, Pavir.1KG272000, Pavir.3KG167500, Pavir.8KG091800, Pavir.2NG447200, Pavir.5KG589600, Pavir.6KG375600, Pavir.J688300, Pavir.9KG017000,
Pavir.6NG011600, Pavir.5KG732000, Pavir.4NG218100, Pavir.4NG003500, Pavir.5NG265500, Pavir.5KG364300, Pavir.J401700, Pavir.2NG125500, Pavir.J273200, Pavir.6NG300800, Pavir.2KG409400, Pavir.7NG124600, Pavir.5NG293500, Pavir.9KG345500, Pavir.7NG033800, Pavir.8NG308100, Pavir.J527800, Pavir.2NG475200, Pavir.9KG348000, Pavir.1NG074000, Pavir.5NG067900, Pavir.3KG253500, Pavir.2KG549600, Pavir.2NG073300, Pavir.9KG567500,
Pavir.6KG204500, Pavir.8NG331900, Pavir.6NG338400, Pavir.5NG551300, Pavir.5KG049300, Pavir.5KG192800, Pavir.J690900, Pavir.9KG478000, Pavir.J338000, Pavir.9NG691900, Pavir.8NG191700, Pavir.7KG130800, Pavir.1NG561000, Pavir.4KG067900, Pavir.9KG314800, Pavir.5KG701500, Pavir.4KG325900, Pavir.8NG264100, Pavir.1KG253000, Pavir.9NG272900, Pavir.J062700, Pavir.3NG185400, Pavir.2KG083100, Pavir.1KG426500, Pavir.7NG320300,
Pavir.3KG467300, Pavir.6KG242500, Pavir.3KG173600, Pavir.8KG258100, Pavir.6KG246000, Pavir.7KG267900, Pavir.1KG447500, Pavir.9NG288200, Pavir.2KG128000, Pavir.5KG174100, Pavir.5NG359700, Pavir.J274100, Pavir.9KG465900, Pavir.4KG191400, Pavir.7KG366400, Pavir.8KG085400, Pavir.3KG154900, Pavir.9KG185700, Pavir.5KG608700, Pavir.9NG153700, Pavir.8NG307000, Pavir.7NG445400, Pavir.9NG275200, Pavir.9NG263200, Pavir.4KG324400,
Pavir.7NG110100, Pavir.1NG228000, Pavir.8NG203300, Pavir.4KG279200, Pavir.2NG436400, Pavir.1KG418000, Pavir.4NG129200, Pavir.J279800, Pavir.7NG088900, Pavir.8KG026700, Pavir.7NG169200, Pavir.8KG250500, Pavir.5NG048700, Pavir.1KG034100, Pavir.9NG527300, Pavir.8KG395800, Pavir.2NG045700, Pavir.4NG073900, Pavir.8KG314500, Pavir.9KG028800, Pavir.2NG413800, Pavir.6NG263500, Pavir.2KG501600, Pavir.7KG294200, Pavir.7NG218400,
Pavir.7NG079100, Pavir.1NG489500, Pavir.5NG091300, Pavir.1KG515500, Pavir.9NG343300, Pavir.2KG189800, Pavir.1NG108400, Pavir.2NG543000, Pavir.9NG767000, Pavir.1KG512000, Pavir.3KG257200, Pavir.7KG402500, Pavir.5NG451000, Pavir.2NG459600, Pavir.9NG690400, Pavir.7NG006000, Pavir.3KG404000, Pavir.2NG189100, Pavir.5NG349800, Pavir.4NG021400, Pavir.8NG075900, Pavir.9KG031300, Pavir.2NG465300, Pavir.9NG592100, Pavir.6KG372600,
Pavir.9NG661300, Pavir.5NG536600, Pavir.1KG009400, Pavir.6KG303000, Pavir.9KG048900, Pavir.8KG209000, Pavir.9NG288400, Pavir.2KG071200, Pavir.1KG215000, Pavir.8KG027100, Pavir.6NG358900, Pavir.9NG838400, Pavir.4NG330700, Pavir.2NG482000, Pavir.J411600, Pavir.4NG198700, Pavir.3KG409200, Pavir.1KG079500, Pavir.6KG241000, Pavir.5KG214700, Pavir.5NG457500, Pavir.6NG371200, Pavir.9NG814900, Pavir.9NG456400, Pavir.8KG050500,
Pavir.2KG337700, Pavir.1NG503800, Pavir.5NG637900, Pavir.9NG028300, Pavir.9KG088300, Pavir.5NG533600, Pavir.9NG577700, Pavir.5KG097900, Pavir.6KG136000, Pavir.6NG071700, Pavir.5KG312100, Pavir.1KG540600, Pavir.9KG643900, Pavir.1KG350100, Pavir.9KG318000, Pavir.J395400, Pavir.2KG180400, Pavir.4NG207000, Pavir.5NG564900, Pavir.8KG211000, Pavir.8NG254800, Pavir.5NG057300, Pavir.9KG205700, Pavir.6NG132600, Pavir.2KG591000,
Pavir.3KG562700, Pavir.5NG182900, Pavir.6NG321900, Pavir.6NG038600, Pavir.4KG119200, Pavir.4KG344600, Pavir.6KG322100, Pavir.4KG314400, Pavir.6KG312000, Pavir.1KG249400, Pavir.9NG814400, Pavir.7NG024200, Pavir.5KG516100, Pavir.9KG206100, Pavir.5NG129500, Pavir.9NG128900, Pavir.3NG080300, Pavir.5NG240200, Pavir.5KG307200, Pavir.6KG229600, Pavir.9NG664200, Pavir.6KG163800, Pavir.8NG224300, Pavir.1KG005200, Pavir.3KG542800,
Pavir.4KG337400, Pavir.2KG420300, Pavir.3NG316400, Pavir.1NG000600, Pavir.J107100, Pavir.6NG040300, Pavir.9NG339200, Pavir.1KG480700, Pavir.2KG186500, Pavir.5NG132100, Pavir.8NG053100, Pavir.2KG500400, Pavir.9KG433100, Pavir.1KG378400, Pavir.4KG174900, Pavir.5KG617300, Pavir.6NG350000, Pavir.9NG717500, Pavir.9NG006300, Pavir.6NG086400, Pavir.J688800, Pavir.7NG163100, Pavir.J310100, Pavir.6KG250900, Pavir.J450700,
Pavir.5KG145000, Pavir.2NG348200, Pavir.5NG103500, Pavir.5NG490700, Pavir.9NG564700, Pavir.9KG589100, Pavir.1NG110400, Pavir.9KG186300, Pavir.6KG233600, Pavir.9NG736400, Pavir.8KG094900, Pavir.2KG033200, Pavir.9KG438300, Pavir.4KG230500, Pavir.3NG264000, Pavir.4NG070100, Pavir.5KG681600, Pavir.2KG350200, Pavir.9NG218100, Pavir.3KG330900, Pavir.1NG336200, Pavir.3KG111600, Pavir.9NG320500, Pavir.9NG034500, Pavir.9KG252900,
Pavir.6NG167900, Pavir.8NG265500, Pavir.2KG115000, Pavir.5NG408600, Pavir.5NG211600, Pavir.9KG474300, Pavir.3KG075100, Pavir.7NG238400, Pavir.6NG329000, Pavir.9NG762600, Pavir.9KG254600, Pavir.9NG206900, Pavir.7NG176600, Pavir.5KG160300, Pavir.9NG236800, Pavir.J406100, Pavir.2NG352400, Pavir.1NG565000, Pavir.1KG428200, Pavir.9NG225200, Pavir.3KG319800, Pavir.7NG367900, Pavir.3KG289000, Pavir.5KG487600, Pavir.5NG048400,
Pavir.2KG127700, Pavir.5KG154000, Pavir.4KG072100, Pavir.2NG588900, Pavir.5KG154100, Pavir.1KG475700, Pavir.1NG278300, Pavir.7KG324900, Pavir.2NG245700, Pavir.6NG214100, Pavir.2NG588800, Pavir.J013200, Pavir.5NG209900, Pavir.1NG260900, Pavir.1NG255100, Pavir.4KG189200, Pavir.5KG366600, Pavir.2KG347100, Pavir.9NG173200, Pavir.4NG330300, Pavir.1NG477700, Pavir.2NG319800, Pavir.2NG442400, Pavir.J532900, Pavir.5KG186600,
Pavir.2KG560400, Pavir.5KG450200, Pavir.1KG378500, Pavir.1NG131600, Pavir.1NG228900, Pavir.2KG332900, Pavir.2KG509500, Pavir.2NG062800, Pavir.5NG182200, Pavir.1KG483200, Pavir.2NG149100, Pavir.3KG166900, Pavir.8NG096700, Pavir.J215500, Pavir.J523000, Pavir.6NG296800, Pavir.3KG366400, Pavir.1KG438600, Pavir.J502800, Pavir.2KG389600, Pavir.5NG615600, Pavir.6NG055800, Pavir.9NG161900, Pavir.3KG032700, Pavir.9NG321500,
Pavir.J508700, Pavir.3KG108100, Pavir.3KG055900, Pavir.6KG356100, Pavir.4NG207600, Pavir.5NG216100, Pavir.3NG090600, Pavir.8KG097400, Pavir.2NG391800, Pavir.6KG106100, Pavir.3KG045500, Pavir.7KG111300, Pavir.2KG385700, Pavir.1KG253200, Pavir.3KG423200, Pavir.4NG107800, Pavir.9NG636800, Pavir.9KG534100, Pavir.J221800, Pavir.7NG193700, Pavir.9KG531300, Pavir.5NG110800, Pavir.5NG469700, Pavir.4NG017000, Pavir.1KG075300,
Pavir.2KG504000, Pavir.8NG100200, Pavir.4NG023000, Pavir.2KG387100, Pavir.6KG164200, Pavir.9KG129300, Pavir.3NG055600, Pavir.5NG437000, Pavir.4KG053400, Pavir.6KG142000, Pavir.1KG258600, Pavir.1KG081800, Pavir.3KG493200, Pavir.8KG028600, Pavir.8NG304900, Pavir.6NG033000, Pavir.6NG317000, Pavir.9NG672200, Pavir.7KG060800, Pavir.8NG073900, Pavir.1KG152100, Pavir.5KG423100, Pavir.9NG446500, Pavir.9NG637800, Pavir.7NG253600,
Pavir.2NG622700, Pavir.5KG027000, Pavir.2KG478600, Pavir.5NG168900, Pavir.6KG305500, Pavir.J076700, Pavir.5NG495400, Pavir.3KG513800, Pavir.3NG314400, Pavir.4KG304900, Pavir.9KG633000, Pavir.5KG375500, Pavir.5NG351700, Pavir.6NG329500, Pavir.2KG538900, Pavir.8KG308200, Pavir.5KG281500, Pavir.9NG596700, Pavir.1KG004700, Pavir.7NG106900, Pavir.4NG153200, Pavir.J274400, Pavir.1KG541600, Pavir.J546300, Pavir.7NG235400,
Pavir.4NG077600, Pavir.4NG068100, Pavir.6NG221500, Pavir.3KG053200, Pavir.5NG567800, Pavir.8KG217700, Pavir.7NG172400, Pavir.5NG441500, Pavir.3NG111600, Pavir.7KG319900, Pavir.1KG426400, Pavir.6KG415900, Pavir.1KG112500, Pavir.9KG071800, Pavir.3KG213800, Pavir.7NG296100, Pavir.4NG279300, Pavir.J280200, Pavir.9KG002700, Pavir.6NG182100, Pavir.2KG068500, Pavir.4NG030600, Pavir.8NG307300, Pavir.2KG269700, Pavir.J755700,
Pavir.7NG308900, Pavir.8KG147600, Pavir.4NG005900, Pavir.4NG182100, Pavir.1KG127800, Pavir.J176800, Pavir.9KG609400, Pavir.4NG175100, Pavir.6NG299500, Pavir.1NG311600, Pavir.2KG445800, Pavir.2KG527300, Pavir.1KG479400, Pavir.5NG014100, Pavir.1KG445900, Pavir.1KG458500, Pavir.J737200, Pavir.2KG225000, Pavir.8KG251400, Pavir.7NG269000, Pavir.3KG485300, Pavir.8NG006300, Pavir.6KG253500, Pavir.8KG363100, Pavir.7KG264800,
Pavir.3KG481000, Pavir.4NG214600, Pavir.5NG537700, Pavir.9NG048800, Pavir.7NG440200, Pavir.1NG428400, Pavir.7NG301500, Pavir.5NG602400, Pavir.5KG235500, Pavir.6KG124700, Pavir.2KG237300, Pavir.7NG410800, Pavir.3KG079700, Pavir.4KG083800, Pavir.J687500, Pavir.9KG350200, Pavir.1NG187700, Pavir.4KG232800, Pavir.3KG417300, Pavir.5NG063400, Pavir.7NG328200, Pavir.9KG596600, Pavir.3NG265000, Pavir.J555000, Pavir.3NG221000
